Organism: Aquirhabdus parva. Proteins placed by automatic annotation (unreviewed entries).

Sub-pathway: CoA from (R)-pantothenate
Step 1 of 5: pantothenate kinase (EC 2.7.1.33). Genes: coaX (HYN46_03825, A0A345P454)
  (R)-pantothenate + ATP = (R)-4'-phosphopantothenate + ADP + H(+) [RHEA:16373]
Step 3 of 5: phosphopantothenoylcysteine decarboxylase (EC 4.1.1.36); phosphopantothenate--cysteine ligase (CTP) (EC 6.3.2.5). Genes: coaBC (HYN46_03350, A0A345P3X7)
  N-[(R)-4-phosphopantothenoyl]-L-cysteine + H(+) = (R)-4'-phosphopantetheine + CO2 [RHEA:16793]
  (R)-4'-phosphopantothenate + L-cysteine + CTP = N-[(R)-4-phosphopantothenoyl]-L-cysteine + CMP + diphosphate + H(+) [RHEA:19397]
Step 4 of 5: pantetheine-phosphate adenylyltransferase (EC 2.7.7.3). Genes: coaD (HYN46_04220, A0A345P4C1)
  (R)-4'-phosphopantetheine + ATP + H(+) = 3'-dephospho-CoA + diphosphate [RHEA:19801]
Step 5 of 5: dephospho-CoA kinase (EC 2.7.1.24). Genes: coaE (HYN46_16775, A0A345PAN5)
  3'-dephospho-CoA + ATP = ADP + CoA + H(+) [RHEA:18245]

Pathway: coenzyme A biosynthesis (cofactor biosynthesis) in Aquirhabdus parva.
